Organism: Lotus japonicus
Source: MapMan bin assignment (PLAZA 5.0)

Genes assigned to this bin (1):
- Lj6g0009296

MapMan bin: RNA processing > RNA modification > tRNA methylation > tRNA guanosine-methyltransferase (TRM10)
Identifier: 16.5.7.11
Parent bin: RNA processing > RNA modification > tRNA methylation
